CTP biosynthesis via salvage pathway in Aureitalea marina

Class: Pyrimidine metabolism. Proteins placed by automatic annotation (unreviewed entries).

Sub-pathway: CTP from cytidine
Step 1 of 3: uridine/cytidine kinase (EC 2.7.1.48). Genes: BST85_07070 (A0A2S7KPZ2)
  cytidine + ATP = CMP + ADP + H(+) [RHEA:24674]
  uridine + ATP = UMP + ADP + H(+) [RHEA:16825]
